Organism: Nonomuraea deserti. Proteins placed by automatic annotation (unreviewed entries).

Member: purine-nucleoside phosphorylase (EC 2.4.2.1). Genes: E1292_31660 (A0A4R4V415), E1292_28495 (A0A4R4V6M0)
  a purine D-ribonucleoside + phosphate = a purine nucleobase + alpha-D-ribose 1-phosphate [RHEA:19805]
Member: purine-nucleoside phosphorylase (EC 2.4.2.1). Genes: E1292_01510 (A0A4R4W6G5)
  a purine 2'-deoxy-D-ribonucleoside + phosphate = a purine nucleobase + 2-deoxy-alpha-D-ribose 1-phosphate [RHEA:36431]

Pathway: purine nucleoside salvage (purine metabolism) in Nonomuraea deserti.
